AGORA2 Alistipes finegoldii DSM 17242, a genome-scale metabolic model of Alistipes finegoldii DSM 17242: subsystems with one or two reactions

1. 4 hydroxybenzoate carboxy lyase phenol forming
   4-hydroxybenzoate + proton <-> Carbon dioxide + Phenol  (cytosol)
   Genes: g.27343.CDS.2904
2. 4-Nitrophenyl phosphate phosphohydrolase, EC 3.1.3.1, 3.1.3.2, 3.1.3.41
   4-nitrophenyl phosphate(2-) + Water -> proton + hydrogenphosphate + 4-Hydroxynitrobenzene, p-Nitrophenol  (cytosol)
   Genes: g.27343.CDS.2385 or g.27343.CDS.1836
Subsystem: Aminobenzoate degradation

1. 6-phospho-3-hexuloisomerase, EC 5.3.1.27
   D-arabino-6-Phospho-hex-3-ulose <-> D-Fructose 6-phosphate  (cytosol)
   Genes: g.27343.CDS.2221
2. Coenzyme B:coenzyme M:methanophenazine oxidoreductase, EC 1.8.98.1
   CoM-S-S-CoB + Dihydromethanophenazine <-> Coenzyme B + Coenzyme M + Methanophenazine  (cytosol)
   Genes: g.27343.CDS.2927 or g.27343.CDS.2480 or g.27343.CDS.2233
Subsystem: Methane metabolism

1. Aminobutyraldehyde Dehydrogenase, EC 1.2.1.-, 1.2.1.19, 1.2.1.3
   4-Aminobutanal + Water + Nicotinamide adenine dinucleotide -> 4-Aminobutanoate + 2 proton + Nicotinamide adenine dinucleotide - reduced  (cytosol)
   Genes: g.27343.CDS.2873 or g.27343.CDS.442
2. Aspartate 1-Decarboxylase, EC 4.1.1.11, 4.1.1.15
   L-aspartate + proton -> beta-alanine + Carbon dioxide  (cytosol)
   Genes: 679935.3.2402.peg
Subsystem: Beta-alanine metabolism

1. Acetyl Coenzyme A Acp Transacylase, EC 2.3.1.38
   acyl carrier protein + Acetyl-CoA <-> Acetyl-ACP + Coenzyme A  (cytosol)
   Genes: (g.27343.CDS.1118 or g.27343.CDS.339 or g.27343.CDS.1736) and g.27343.CDS.919
2. Malonyl Coenzyme A-Acp Transacylase, EC 2.3.1.85
   acyl carrier protein + Malonyl-CoA <-> Coenzyme A + Malonyl-[acyl-carrier protein]  (cytosol)
   Genes: g.27343.CDS.2211
Subsystem: Fatty acid oxidation

1. Biotinidase (Biotin), EC 3.5.1.12
   Biocytin + Water -> Biotin + L-lysine  (cytosol)
   Genes: g.27343.CDS.1843
Subsystem: Biotin metabolism

1. Butyrate kinase, reversible, EC 2.7.2.7
   ATP + Butyrate <-> ADP + Butanoyl phosphate  (cytosol)
   Genes: g.27343.CDS.149
2. Phosphate butyryltransferase (EC 2.3.1.19)
   Butanoyl-CoA + hydrogenphosphate <-> Butanoyl phosphate + Coenzyme A  (cytosol)
   Genes: g.27343.CDS.251
Subsystem: Butanoate metabolism

1. 4-carboxymuconolactone decarboxylase, EC 4.1.1.44
   2-Carboxy-2,5-dihydro-5-oxofuran-2-acetate + proton -> 5-Oxo-4,5-dihydrofuran-2-acetate + Carbon dioxide  (cytosol)
   Genes: g.27343.CDS.3222
Subsystem: Benzoate degradation

1. Glucose-1-Phosphate Thymidylyltransferase, EC 2.7.7.24
   dTTP + D-Glucose 1-phosphate + proton -> dTDP-glucose(2-) + Diphosphate  (cytosol)
   Genes: g.27343.CDS.2749 or g.27343.CDS.1188
2. DTDPglucose 4, 6-Dehydratase, EC 4.2.1.46
   dTDP-glucose(2-) -> dTDP-4-dehydro-6-deoxy-alpha-D-glucose(2-) + Water  (cytosol)
   Genes: g.27343.CDS.985 or g.27343.CDS.2807 or g.27343.CDS.2680
Subsystem: Nucleotide sugar metabolism

1. B-galactosidase (Lactulose)
   Water + Lactulose -> D-Fructose + D-Galactose  (cytosol)
   Genes: 679935.3.1345_12.peg or 679935.3.1811_16.peg
Subsystem: Heparan sulfate degradation

1. galactarate dehydratase, EC 4.2.1.42
   D-Galactarate -> 5-Dehydro-4-deoxy-D-glucarate + Water  (cytosol)
   Genes: g.27343.CDS.985 or g.27343.CDS.2680 or g.27343.CDS.2807
Subsystem: Ascorbate and aldarate metabolism

1. Glycoaldehyde:CO2 ligase, EC 4.1.1.40
   Carbon dioxide + glycolaldehyde -> proton + 3-hydroxypyruvate  (cytosol)
   Genes: g.27343.CDS.3222
2. Phosphoglycolate Phosphatase, EC 3.1.3.18
   2-phosphonatoglycolate(3-) + Water -> glycolate + hydrogenphosphate  (cytosol)
   Genes: g.27343.CDS.871 or g.27343.CDS.2464
Subsystem: Glyoxylate and dicarboxylate metabolism

1. Glutamyl-tRNA synthetase, EC 6.1.1.17
   ATP + L-glutamate + tRNA (Glu) -> AMP + L-Glutamyl-tRNA(Glu) + Diphosphate  (cytosol)
   Genes: g.27343.CDS.1995
Subsystem: tRNA Charging

1. GTP Cyclohydrolase I, EC 3.5.4.16
   GTP + Water -> 7,8-dihydroneopterin 3-triphosphate(4-) + Formate + proton  (cytosol)
   Genes: 679935.3.1456_1.peg
Subsystem: Tetrahydrobiopterin metabolism

1. Carboxylic Acid Dissociation, EC 4.2.1.1
   Carbon dioxide + Water <-> proton + Bicarbonate  (cytosol)
Subsystem: Miscellaneous

1. Isopentenyl-Diphosphate D-Isomerase, EC 5.3.3.2
   Isopentenyl diphosphate <-> Dimethylallyl diphosphate  (cytosol)
   Genes: g.27343.CDS.582
2. Mevalonate Kinase (ATP) Cytosol
   ATP + (R)-mevalonate -> (R)-5-phosphonatomevalonate(3-) + ADP + proton  (cytosol)
   Genes: g.27343.CDS.2157 or g.27343.CDS.2996
Subsystem: Squalene and cholesterol synthesis

1. Sialidase, Cytosol (Neu2)
   GT1b + Water -> N-acetylneuraminate + GD1b  (cytosol)
   Genes: g.27343.CDS.1494 or g.27343.CDS.2061 or g.27343.CDS.1208 or g.27343.CDS.1707 or g.27343.CDS.323 or g.27343.CDS.1384 or g.27343.CDS.1282
Subsystem: O-glycan degradation

1. Oxaloacetate Decarboxylase, EC 1.1.1.38, 1.1.1.40, 4.1.1.-, 4.1.1.3
   proton + Oxaloacetate -> Carbon dioxide + Pyruvate  (cytosol)
   Genes: g.27343.CDS.2246 or g.27343.CDS.2074
Subsystem: Unassigned

1. Sedoheptulose 1,7-bisphosphate 1-phosphohydrolase
   Water + Sedoheptulose 1,7-bisphosphate -> hydrogenphosphate + Sedoheptulose 7-phosphate  (cytosol)
   Genes: g.27343.CDS.2843
Subsystem: Carbon fixation in photosynthetic organisms

1. Superoxide Dismutase, EC 1.15.1.1
   2 proton + 2 superoxide -> Hydrogen peroxide + O2  (cytosol)
   Genes: g.27343.CDS.68
2. hydrogen peroxide reductase (thioredoxin), EC 1.11.1.7
   Hydrogen peroxide + Reduced thioredoxin -> 2 Water + Oxidized thioredoxin  (cytosol)
   Genes: g.27343.CDS.46 or g.27343.CDS.2959
Subsystem: ROS detoxification

1. Steryl-Sulfatase, EC 3.1.6.2
   3beta-hydroxyandrost-5-en-17-one 3-sulfate(1-) + Water -> 3beta-hydroxyandrost-5-en-17-one + proton + sulfate  (cytosol)
   Genes: g.27343.CDS.1293 or g.27343.CDS.1093 or g.27343.CDS.3002
Subsystem: Steroid metabolism

1. Thioredoxin reductase (EC 1.8.1.9)
   proton + Nicotinamide adenine dinucleotide phosphate - reduced + Oxidized thioredoxin <-> Nicotinamide adenine dinucleotide phosphate + Reduced thioredoxin  (cytosol)
   Genes: g.27343.CDS.1153
Subsystem: Sulfur metabolism

1. Tryptophanase (L-tryptophan) irreversible
   Water + L-tryptophan -> Indole + Ammonium + Pyruvate  (cytosol)
   Genes: g.27343.CDS.724
2. tryptophan transaminase, EC 2.6.1.27
   2-Oxoglutarate + L-tryptophan <-> L-glutamate + Indolepyruvate  (cytosol)
   Genes: 679935.3.peg.2902
Subsystem: Tryptophan metabolism